One subsystem of EMBL GEMs Borrelia afzelii HLJ01, a genome-scale metabolic model of Borrelia afzelii HLJ01: 3 reactions and 2 genes.
The model file names no subsystems; reactions are grouped by the subsystem or pathway that their identifiers have in BiGG, VMH, KEGG or MetaCyc, so a group may be only a fragment of its pathway.

reaction | equation | compartment | EC | gene rule | PMID
Aminopeptidase (pro-gly) | H2O + L-Prolinylglycine -> Glycine + L-Proline | cytosol | - | pepD [WP_011601122_1] | -
Ornithine carbamoyltransferase | Carbamoyl phosphate + Ornithine <-> L-Citrulline + H+ + Phosphate | cytosol | 2.1.3.3 | WP_015055871.1 | -
Ornithine cyclodeaminase | Ornithine -> Ammonium + L-Proline | cytosol | 4.3.1.12 | - | -

Genes: pepD, WP_015055871.1

Subsystem: Arginine and proline metabolism